Biphenyl degradation in Pseudomonas putida

Class: Xenobiotic degradation. Proteins placed by automatic annotation (unreviewed entries).

Sub-pathway: 2-hydroxy-2,4-pentadienoate and benzoate from biphenyl
Step 4 of 4: 2,6-dioxo-6-phenylhexa-3-enoate hydrolase (EC 3.7.1.8). Genes: bphD (KF715C_pA310, A0A1L7NM37)
  2,6-dioxo-6-phenylhexa-3-enoate + H2O = 2-oxopent-4-enoate + benzoate + H(+) [RHEA:17161]
